One subsystem of Gut microbiome atlas model msp_1023, a genome-scale metabolic model of unclassified Candidatus Gastranaerophilales (metagenomic species pangenome msp_1023): 19 reactions.
The model file names no subsystems; reactions are grouped by the subsystem or pathway that their identifiers have in BiGG, VMH, KEGG or MetaCyc, so a group may be only a fragment of its pathway.

1. L-Arginine carboxy-lyase, EC 4.1.1.19
   L-Arginine + H+ => CO2 + Agmatine  (cytosol)

2. Agmatine amidinohydrolase, EC 3.5.3.11
   H2O + Agmatine => Urea + Putrescine  (cytosol)

3. putrescine:2-oxoglutarate aminotransferase, EC 2.6.1.29, 2.6.1.82
   2-Oxoglutarate + Putrescine <=> L-Glutamate + 4-Aminobutanal  (cytosol)

4. ATP:L-glutamate 5-phosphotransferase, EC 2.7.2.11
   ATP + L-Glutamate + H+ <=> ADP + L-Glutamyl 5-phosphate  (cytosol)

5. L-Glutamate-5-semialdehyde:NADP+ 5-oxidoreductase (phosphorylationg), EC 1.2.1.41
   NADP + Phosphate + L-Glutamate5-semialdehyde <=> NADPH + L-Glutamyl 5-phosphate  (cytosol)

6. Acetyl-CoA:L-glutamate N-acetyltransferase, EC 2.3.1.1
   Acetyl-CoA + L-Glutamate => CoA + H+ + N-Acetyl-L-glutamate  (cytosol)

7. ATP:N-acetyl-L-glutamate 5-phosphotransferase, EC 2.7.2.8
   ATP + H+ + N-Acetyl-L-glutamate <=> ADP + n-acetylglutamyl-phosphate  (cytosol)

8. N-Acetyl-L-glutamate-5-semialdehyde:NADP+ 5-oxidoreductase, EC 1.2.1.38
   NADP + Phosphate + 2-Acetamido-5-oxopentanoate <=> NADPH + n-acetylglutamyl-phosphate  (cytosol)

9. N2-Acetyl-L-ornithine:2-oxoglutarate aminotransferase, EC 2.6.1.11
   2-Oxoglutarate + N-Acetylornithine <=> L-Glutamate + 2-Acetamido-5-oxopentanoate  (cytosol)

10. 4-Aminobutyraldehyde:NAD+ oxidoreductase, EC 1.2.1.3
   H2O + NADP + 4-Aminobutanal => NADPH + 2 H+ + GABA  (cytosol)

11. 4-aminobutanal:NAD+ 1-oxidoreductase, EC 1.2.1.19, 1.2.1.3
   H2O + NAD + 4-Aminobutanal => NADH + 2 H+ + GABA  (cytosol)

12. N2-Acetyl-L-ornithine amidohydrolase, EC 3.5.1.14, 3.5.1.16
   H2O + N-Acetylornithine => Acetate + Ornithine  (cytosol)

13. L-Ornithine carboxy-lyase, EC 4.1.1.17
   Ornithine + H+ => CO2 + Putrescine  (cytosol)

14. Carbamoyl-phosphate:L-ornithine carbamoyltransferase, EC 2.1.3.3
   Ornithine + Carbamoylphosphate => Phosphate + 2 H+ + Citrulline  (cytosol)

15. L-Proline:NAD+ 5-oxidoreductase, EC 1.5.1.2
   NAD + L-Proline <=> NADH + H+ + 1-Pyrroline-5-carboxylate  (cytosol)

16. L-Proline:NADP+ 5-oxidoreductase, EC 1.5.1.2
   NADP + L-Proline <=> NADPH + H+ + 1-Pyrroline-5-carboxylate  (cytosol)

17. trans-4-Hydroxy-L-proline:NAD+ 5-oxidoreductase, EC 1.5.1.2, 1.5.1.12
   NAD + trans-4-Hydroxy-L-proline <=> NADH + H+ + 3-Hydroxy-L-1-pyrroline-5-carboxylate  (cytosol)

18. trans-4-Hydroxy-L-proline:NADP+ 5-oxidoreductase, EC 1.5.1.2, 1.5.1.12
   NADP + trans-4-Hydroxy-L-proline <=> NADPH + H+ + 3-Hydroxy-L-1-pyrroline-5-carboxylate  (cytosol)

19. N4-Acetylaminobutanal:NAD+ oxidoreductase, EC 1.2.1.3
   H2O + NAD + N4-Acetylaminobutanal => NADH + 2 H+ + 4-Acetamidobutanoate  (cytosol)

Subsystem: Arginine and proline metabolism